Organism: Paragonimus westermani. Proteins placed by automatic annotation (unreviewed entries).

Sub-pathway: N-acetyl-alpha-D-glucosamine 1-phosphate from alpha-D-glucosamine 6-phosphate (route I)
Step 1 of 2: glucosamine-phosphate N-acetyltransferase (EC 2.3.1.4). Genes: DEA37_0007565 (A0A5J4NUK6)
  D-glucosamine 6-phosphate + acetyl-CoA = N-acetyl-D-glucosamine 6-phosphate + CoA + H(+) [RHEA:10292]

Pathway: UDP-N-acetyl-alpha-D-glucosamine biosynthesis (nucleotide-sugar biosynthesis) in Paragonimus westermani.
